Pyrimidine metabolism in Lactobacillus fuchuensis DSM 14340 JCM 11249
Subsystem of EMBL GEMs Lactobacillus fuchuensis DSM 14340 JCM 11249, a genome-scale metabolic model of Lactobacillus fuchuensis DSM 14340 JCM 11249. It holds 3 reactions and 2 genes.
The model file names no subsystems; reactions are grouped by the subsystem or pathway that their identifiers have in BiGG, VMH, KEGG or MetaCyc, so a group may be only a fragment of its pathway.

1. DCMP deaminase, EC 3.5.4.12
   DCMP + H+ + H2O ⇌ DUMP + Ammonium  (cytosol)
   Genes: WP_035438757.1

2. ITP:cytidine 5'-phosphotransferase, EC 2.7.1.48
   Cytidine + ITP → CMP + H+ + IDP  (cytosol)
   Genes: udk

3. Uridine kinase (ITP:Uridine), EC 2.7.1.48
   ITP + Uridine → H+ + IDP + UMP  (cytosol)
   Genes: udk